Organism: Oryza brachyantha
Source: MapMan bin assignment (PLAZA 5.0)

Genes assigned to this bin (1):
- OB01G22920

MapMan bin: Amino acid metabolism > degradation > branched-chain amino acid > branched-chain alpha-keto acid dehydrogenase complex > lipoamide acyltransferase component E2
Identifier: 4.2.7.2.2
Parent bin: Amino acid metabolism > degradation > branched-chain amino acid > branched-chain alpha-keto acid dehydrogenase complex
